UMP biosynthesis via de novo pathway in Brumimicrobium salinarum

Class: Pyrimidine metabolism. Proteins placed by automatic annotation (unreviewed entries).

Sub-pathway: (S)-dihydroorotate from bicarbonate
Step 1 of 3: carbamoyl-phosphate synthase (glutamine-hydrolyzing) (EC 6.3.5.5); glutaminase (EC 3.5.1.2). Genes: carA (CW751_06600, A0A2I0R4C2)
  hydrogencarbonate + L-glutamine + 2 ATP + H2O = carbamoyl phosphate + L-glutamate + 2 ADP + phosphate + 2 H(+) [RHEA:18633]
  L-glutamine + H2O = L-glutamate + NH4(+) [RHEA:15889]
Step 2 of 3: aspartate carbamoyltransferase (EC 2.1.3.2). Genes: pyrB (CW751_04170, A0A2I0R588)
  carbamoyl phosphate + L-aspartate = N-carbamoyl-L-aspartate + phosphate + H(+) [RHEA:20013]

Sub-pathway: orotate from (S)-dihydroorotate (quinone route)
Step 1 of 1: dihydroorotate dehydrogenase (quinone) (EC 1.3.5.2). Genes: pyrD (CW751_08700, A0A2I0R2P6)
  (S)-dihydroorotate + a quinone = orotate + a quinol [RHEA:30187]

Sub-pathway: UMP from orotate
Step 1 of 2: orotate phosphoribosyltransferase (EC 2.4.2.10). Genes: pyrE (CW751_03715, A0A2I0R4Y1)
  orotidine 5'-phosphate + diphosphate = orotate + 5-phospho-alpha-D-ribose 1-diphosphate [RHEA:10380]
Step 2 of 2: orotidine-5'-phosphate decarboxylase (EC 4.1.1.23). Genes: pyrF (CW751_07750, A0A2I0R270)
  orotidine 5'-phosphate + H(+) = UMP + CO2 [RHEA:11596]
